Organism: Pseudomonas protegens Pf-5. Proteins placed by automatic annotation (unreviewed entries).

Sub-pathway: cob(II)yrinate a,c-diamide from precorrin-2 (aerobic route)
Step 1 of 10: precorrin-2 C(20)-methyltransferase (EC 2.1.1.130). Genes: cobI (PFL_0659, Q4KIY2)
  precorrin-2 + S-adenosyl-L-methionine = precorrin-3A + S-adenosyl-L-homocysteine + H(+) [RHEA:16841]
Step 9 of 10: hydrogenobyrinic acid a,c-diamide synthase (glutamine-hydrolyzing) (EC 6.3.5.9). Genes: cobB (PFL_4430, Q4K8B5)
  hydrogenobyrinate + 2 L-glutamine + 2 ATP + 2 H2O = hydrogenobyrinate a,c-diamide + 2 L-glutamate + 2 ADP + 2 phosphate + 2 H(+) [RHEA:12544]

Sub-pathway: adenosylcobalamin from cob(II)yrinate a,c-diamide
Step 2 of 7: corrinoid adenosyltransferase (EC 2.5.1.17). Genes: PFL_4778 (Q4K7C4), cobO (PFL_4431, Q4K8B4)
  2 cob(II)yrinate a,c diamide + reduced [electron-transfer flavoprotein] + 2 ATP = 2 adenosylcob(III)yrinate a,c-diamide + 2 triphosphate + oxidized [electron-transfer flavoprotein] + 3 H(+) [RHEA:11528]
  2 cob(II)alamin + reduced [electron-transfer flavoprotein] + 2 ATP = 2 adenosylcob(III)alamin + 2 triphosphate + oxidized [electron-transfer flavoprotein] + 3 H(+) [RHEA:28671]
Step 5 of 7: adenosylcobinamide-phosphate guanylyltransferase (EC 2.7.7.62); adenosylcobinamide kinase (EC 2.7.1.156). Genes: cobU (PFL_4425, Q4K8C0)
  adenosylcob(III)inamide phosphate + GTP + H(+) = adenosylcob(III)inamide-GDP + diphosphate [RHEA:22712]
  adenosylcob(III)inamide + GTP = adenosylcob(III)inamide phosphate + GDP + H(+) [RHEA:15765]
  adenosylcob(III)inamide + ATP = adenosylcob(III)inamide phosphate + ADP + H(+) [RHEA:15769]

Not placed at a step:
Member: threonine-phosphate decarboxylase (EC 4.1.1.81). Genes: cobC (PFL_4427, Q4K8B8)
  O-phospho-L-threonine + H(+) = (R)-1-aminopropan-2-yl phosphate + CO2 [RHEA:11492]
Other members. Genes: cobD (PFL_4428, Q4K8B7), cobM (PFL_3659, Q4KAH2), cobJ (PFL_0660, Q4KIY1), cobH (PFL_0658, Q4KIY3), cobL (PFL_0656, Q4KIY5), cobK (PFL_0654, Q4KIY7)

Pathway: adenosylcobalamin biosynthesis (cofactor biosynthesis) in Pseudomonas protegens Pf-5.
